Pyruvate metabolism - Acaryochloris sp. 'Moss Beach'
KEGG pathway acam00620
Organism: Acaryochloris sp. 'Moss Beach' (Prokaryotes > Bacteria > Cyanobacteriota > Acaryochloris)
Projected from a reference pathway through KEGG orthologs, so not all of it need apply to this organism.
Class: Metabolism > Carbohydrate metabolism

Reactions
- Pyruvate + Thiamin diphosphate => 2-(alpha-Hydroxyethyl)thiamine diphosphate. Pyruvate + Thiamin diphosphate <=> 2-(alpha-Hydroxyethyl)thiamine diphosphate + CO2 (R00014, EC 1.2.4.1). Catalysed by pyruvate dehydrogenase E1 component subunit alpha: pdhA (HRE53_04920); pyruvate dehydrogenase E1 component subunit beta: HRE53_01365.
- 2-(alpha-Hydroxyethyl)thiamine diphosphate + Enzyme N6-(lipoyl)lysine <=> [Dihydrolipoyllysine-residue acetyltransferase] S-acetyldihydrolipoyllysine + Thiamin diphosphate (R03270, EC 1.2.4.1). Catalysed by pyruvate dehydrogenase E1 component subunit alpha: pdhA; pyruvate dehydrogenase E1 component subunit beta: HRE53_01365.
- Enzyme N6-(dihydrolipoyl)lysine <=> Enzyme N6-(lipoyl)lysine. Enzyme N6-(dihydrolipoyl)lysine + NAD+ <=> Enzyme N6-(lipoyl)lysine + NADH + H+ (R07618, EC 1.8.1.4). Catalysed by dihydrolipoyl dehydrogenase: lpdA (HRE53_18185).
- Oxaloacetate <=> (S)-Malate. (S)-Malate + NAD+ <=> Oxaloacetate + NADH + H+ (R00342, EC 1.1.1.37). Catalysed by malate dehydrogenase: mdh (HRE53_08390).
- Pyruvate <=> Phosphoenolpyruvate. ATP + Pyruvate + H2O <=> AMP + Phosphoenolpyruvate + Orthophosphate (R00199, EC 2.7.9.2). Catalysed by pyruvate, water dikinase: ppsA (HRE53_06135), HRE53_09405, ppsA (HRE53_28775).
- Phosphoenolpyruvate => Pyruvate. ATP + Pyruvate <=> ADP + Phosphoenolpyruvate (R00200, EC 2.7.1.40). Catalysed by pyruvate kinase: pyk (HRE53_13305), pyk (HRE53_02170).
- Acetyl phosphate => Acetate. Acetyl phosphate + H2O <=> Acetate + Orthophosphate (R00317, EC 3.6.1.7). Catalysed by acylphosphatase: HRE53_25225.
- (S)-Malate <=> Pyruvate. (S)-Malate + NAD+ <=> Pyruvate + CO2 + NADH + H+ (R00214, EC 1.1.1.38). Catalysed by malate dehydrogenase (oxaloacetate-decarboxylating): HRE53_16045.
- Acetyl-CoA => Malonyl-CoA. ATP + Acetyl-CoA + HCO3- <=> ADP + Orthophosphate + Malonyl-CoA (R00742, EC 6.4.1.2). Catalysed by acetyl-CoA carboxylase, biotin carboxylase subunit: accC (HRE53_08330); acetyl-CoA carboxylase carboxyl transferase subunit alpha: HRE53_23740; acetyl-CoA carboxylase carboxyl transferase subunit beta: HRE53_15950; acetyl-CoA carboxylase biotin carboxyl carrier protein: accB (HRE53_16185).
- Acetyl-CoA => alpha-Isopropylmalate. alpha-Isopropylmalate + CoA <=> Acetyl-CoA + 3-Methyl-2-oxobutanoic acid + H2O (R01213, EC 2.3.3.13). Catalysed by 2-isopropylmalate synthase: cimA (HRE53_14895), HRE53_01315.
- (R)-Lactate <=> Pyruvate. (R)-Lactate + NAD+ <=> Pyruvate + NADH + H+ (R00704, EC 1.1.1.28). Catalysed by D-lactate dehydrogenase: HRE53_22285.
- Phosphoenolpyruvate => Pyruvate. Nucleoside triphosphate + Pyruvate <=> NDP + Phosphoenolpyruvate (R02320, EC 2.7.1.40). Catalysed by pyruvate kinase: pyk.
- (S)-Malate <=> Fumarate. (S)-Malate <=> Fumarate + H2O (R01082, EC 4.2.1.2). Catalysed by fumarate hydratase, class II: fumC (HRE53_05110).
- (S)-Lactate <=> Pyruvate. (S)-Lactate + NAD+ <=> Pyruvate + NADH + H+ (R00703, EC 1.1.1.27). Catalysed by L-lactate dehydrogenase: HRE53_21690.
- Ethanol <=> Acetaldehyde. Ethanol + NADP+ <=> Acetaldehyde + NADPH + H+ (R00746, EC 1.1.1.2). Catalysed by alcohol/geraniol dehydrogenase (NADP+): HRE53_13510.
- Acetaldehyde <=> Acetate. Acetaldehyde + NAD+ + H2O <=> Acetate + NADH + H+ (R00710, EC 1.2.1.3). Catalysed by aldehyde dehydrogenase (NAD+): HRE53_12515.
- Ethanol <=> Acetaldehyde. Ethanol + NAD+ <=> Acetaldehyde + NADH + H+ (R00754, EC 1.1.1.1). Catalysed by S-(hydroxymethyl)glutathione dehydrogenase / alcohol dehydrogenase: HRE53_09850.
- (R)-S-Lactoylglutathione => (R)-Lactate. (R)-S-Lactoylglutathione + H2O <=> Glutathione + (R)-Lactate (R01736, EC 3.1.2.6). Catalysed by hydroxyacylglutathione hydrolase: gloB (HRE53_24440).
- (R)-S-Lactoylglutathione <=> Methylglyoxal. (R)-S-Lactoylglutathione <=> Glutathione + Methylglyoxal (R02530, EC 4.4.1.5). Catalysed by lactoylglutathione lyase: HRE53_01915, gloA (HRE53_13460), gloA (HRE53_16395).
